Pathway: Glutathione metabolism - Acidothermus cellulolyticus
KEGG pathway ace00480
Organism: Acidothermus cellulolyticus (Prokaryotes > Bacteria > Actinomycetota > Acidothermus)
Derived from the reference map by orthology, which does not show that the pathway is active here.
Class: Metabolism > Metabolism of other amino acids

[Reactions]
  5-Oxoproline => L-Glutamate. ATP + 5-Oxoproline + 2 H2O <=> ADP + Orthophosphate + L-Glutamate (R00251, EC 3.5.2.9). Catalysed by 5-oxoprolinase (ATP-hydrolysing) subunit A: Acel_0592.
  Cys-Gly => Glycine + L-Cysteine. Cys-Gly + H2O <=> L-Cysteine + Glycine (R00899, EC 3.4.11.1). Catalysed by leucyl aminopeptidase: Acel_0937, Acel_1834.
  R-S-Cysteinylglycine => S-Substituted L-cysteine + Glycine. R-S-Cysteinylglycine + H2O <=> S-Substituted L-cysteine + Glycine (R04951, EC 3.4.11.1). Catalysed by leucyl aminopeptidase: Acel_0937, Acel_1834.
  NADP+ => NADPH. Isocitrate + NADP+ <=> 2-Oxoglutarate + CO2 + NADPH + H+ (R00267, EC 1.1.1.42). Catalysed by isocitrate dehydrogenase: Acel_0388.
  NADP+ => NADPH. 6-Phospho-D-gluconate + NADP+ <=> D-Ribulose 5-phosphate + CO2 + NADPH + H+ (R01528, EC 1.1.1.44). Catalysed by 6-phosphogluconate dehydrogenase: Acel_1820.
  NADP+ => NADPH. beta-D-Glucose 6-phosphate + NADP+ <=> D-Glucono-1,5-lactone 6-phosphate + NADPH + H+ (R02736, EC 1.1.1.363, 1.1.1.49). Catalysed by glucose-6-phosphate 1-dehydrogenase: Acel_1124.
